Organism: Panacibacter ginsenosidivorans Gsoil1550, genome GCF_007971225.1 (Bacteroidota); 5 of 12 orthologous groups of one pathway present.

- RlmH, 23S rRNA pseudoU1915 N3-methylase RlmH (COG1576; EC 2.1.1.177): FRZ67_RS06355 (WP_147188737.1, 157 aa)
- RlmK, 23S rRNA G2069 N7-methylase RlmK or C1962 C5-methylase RlmI (COG1092; EC 2.1.1.264): FRZ67_RS03360 (WP_147188185.1, 317 aa), FRZ67_RS21755 (WP_147192671.1, 391 aa)
- RlmL, 23S rRNA G2445 N2-methylase RlmL (COG0116; EC 2.1.1.173): FRZ67_RS18250 (WP_147191930.1, 394 aa)
- RlmN, 23S rRNA A2503 and tRNA A37 adenine C2-methylase RlmN (COG0820; EC 2.1.1.192): FRZ67_RS08350 (WP_147189111.1, 348 aa)
- RluA, 23S rRNA- or tRNA-specific pseudouridine synthase RluA (COG0564; EC 5.4.99.28;EC 5.4.99.29): FRZ67_RS08360 (WP_147189113.1, 240 aa), FRZ67_RS09095 (WP_147189251.1, 348 aa)
Not found in this genome: RlmE (COG0293), RlmF (COG3129), RlmJ (COG2961), RlmM (COG2933), RlhA (COG0826), MrnC (COG1939), YhaM (COG3481)

Pathway or system: 23S rRNA modification.
